Spermidine biosynthesis in Desulfosoma caldarium

Class: Amine and polyamine biosynthesis. Proteins placed by automatic annotation (unreviewed entries).

Sub-pathway: spermidine from putrescine
Step 1 of 1: spermidine synthase (EC 2.5.1.16). Genes: speE (EDC27_0775, A0A3N1VFF9)
  S-adenosyl 3-(methylsulfanyl)propylamine + putrescine = S-methyl-5'-thioadenosine + spermidine + H(+) [RHEA:12721]
Step 1 of 1: spermidine synthase (EC 2.5.1.16); thermospermine synthase (EC 2.5.1.79). Genes: speE (EDC27_2403, A0A3N1UVD5)
  S-adenosyl 3-(methylsulfanyl)propylamine + putrescine = S-methyl-5'-thioadenosine + spermidine + H(+) [RHEA:12721]
  S-adenosyl 3-(methylsulfanyl)propylamine + spermidine = thermospermine + S-methyl-5'-thioadenosine + H(+) [RHEA:30515]
